Histidine biosynthesis in Halomarina sp. BCD28

Genome GCF_024227715.1 (Euryarchaeota); 10 of 11 orthologous groups present.

- PrsA, Phosphoribosylpyrophosphate synthetase (COG0462; EC 2.7.6.1): NKG96_RS00685 (WP_254536528.1, 283 aa)
- HisG, ATP phosphoribosyltransferase (COG0040; EC 2.4.2.17): NKG96_RS01160 (WP_254536633.1, 281 aa)
- HisI2, Phosphoribosyl-ATP pyrophosphohydrolase (COG0140; EC 3.6.1.31): NKG96_RS04160 (WP_254537205.1, 110 aa)
- HisI1, Phosphoribosyl-AMP cyclohydrolase (COG0139; EC 3.5.4.19): NKG96_RS00750 (WP_254536544.1, 133 aa)
- HisA, Phosphoribosylformimino-5-aminoimidazole carboxamide ribonucleotide (ProFAR) isomerase (COG0106; EC 5.3.1.16): NKG96_RS00270 (WP_254536443.1, 241 aa)
- HisF, Imidazole glycerol-phosphate, synthase subunit (COG0107; EC 4.3.2.10): NKG96_RS07290 (WP_254537858.1, 271 aa)
- HisH, Imidazole glycerol-phosphate synthase, glutamine amidotransferase subunit (COG0118; EC 4.3.2.10): NKG96_RS00915 (WP_254536582.1, 214 aa), NKG96_RS08695 (WP_254534534.1, 218 aa)
- HisB2, Imidazole glycerol-phosphate dehydratase (COG0131; EC 4.2.1.19): NKG96_RS00250 (WP_254536439.1, 196 aa)
- HIS2, Histidinol phosphatase, PHP family (COG1387; EC 3.1.3.15): NKG96_RS04100 (WP_254537191.1, 258 aa), NKG96_RS04430 (WP_254537265.1, 256 aa), NKG96_RS04605 (WP_254537297.1, 582 aa)
- HisD, Histidinol dehydrogenase (COG0141; EC 1.1.1.23): NKG96_RS11805 (WP_254535149.1, 428 aa), NKG96_RS15180 (WP_254536005.1, 437 aa)
Not found in this genome: HisB1/GmhB (COG0241)
